# Slc14a2
Organism: Rattus norvegicus (translated from human by orthology)
Identifier: Q62668
Protein name: Urea transporter 2

Regulation collected from pathway and interaction resources:
1. Phosphorylation at Ser486 by Prkaca [PhosphoSite]